Regulon: LOC103874451 targets
Species: Brassica rapa
Database: PlantRegMap

Genes with the motif in their promoter (1612):
LOC103249141, LOC103827549, LOC103827597, LOC103827601, LOC103827603, LOC103827607, LOC103827614, LOC103827773, LOC103827783, LOC103827816, LOC103827819, LOC103827831, LOC103827975, LOC103828071, LOC103828136, LOC103828140, LOC103828154, LOC103828309, LOC103828323, LOC103828336, LOC103828337, LOC103828351, LOC103828394, LOC103828454, LOC103828455,
LOC103828471, LOC103828506, LOC103828507, LOC103828509, LOC103828518, LOC103828549, LOC103828579, LOC103828592, LOC103828636, LOC103828637, LOC103828676, LOC103828696, LOC103828733, LOC103828758, LOC103828759, LOC103828839, LOC103828900, LOC103828930, LOC103828944, LOC103828961, LOC103828962, LOC103828977, LOC103829054, LOC103829058, LOC103829067,
LOC103829112, LOC103829128, LOC103829145, LOC103829155, LOC103829190, LOC103829227, LOC103829299, LOC103829346, LOC103829377, LOC103829382, LOC103829383, LOC103829435, LOC103829510, LOC103829511, LOC103829554, LOC103829555, LOC103829565, LOC103829579, LOC103829583, LOC103829600, LOC103829684, LOC103829763, LOC103829766, LOC103829777, LOC103829784,
LOC103829800, LOC103829812, LOC103829846, LOC103829921, LOC103829946, LOC103829960, LOC103829989, LOC103829992, LOC103830002, LOC103830053, LOC103830104, LOC103830107, LOC103830119, LOC103830120, LOC103830153, LOC103830205, LOC103830209, LOC103830223, LOC103830262, LOC103830271, LOC103830278, LOC103830315, LOC103830323, LOC103830352, LOC103830412,
LOC103830436, LOC103830437, LOC103830441, LOC103830477, LOC103830529, LOC103830536, LOC103830565, LOC103830571, LOC103830601, LOC103830612, LOC103830733, LOC103830734, LOC103830767, LOC103830786, LOC103830810, LOC103830814, LOC103830895, LOC103830899, LOC103830943, LOC103830954, LOC103831095, LOC103831135, LOC103831136, LOC103831187, LOC103831232,
LOC103831238, LOC103831353, LOC103831557, LOC103831560, LOC103831562, LOC103831611, LOC103831612, LOC103831614, LOC103831633, LOC103831670, LOC103831740, LOC103831806, LOC103831827, LOC103831858, LOC103831861, LOC103831899, LOC103831901, LOC103831910, LOC103831938, LOC103831968, LOC103831986, LOC103832018, LOC103832031, LOC103832114, LOC103832184,
LOC103832197, LOC103832217, LOC103832248, LOC103832254, LOC103832285, LOC103832320, LOC103832358, LOC103832384, LOC103832412, LOC103832449, LOC103832457, LOC103832485, LOC103832486, LOC103832562, LOC103832575, LOC103832587, LOC103832646, LOC103832658, LOC103832666, LOC103832685, LOC103832704, LOC103832723, LOC103832725, LOC103832774, LOC103832861,
LOC103832873, LOC103832955, LOC103832969, LOC103833100, LOC103833196, LOC103833253, LOC103833350, LOC103833351, LOC103833363, LOC103833398, LOC103833432, LOC103833436, LOC103833504, LOC103833548, LOC103833551, LOC103833586, LOC103833598, LOC103833609, LOC103833612, LOC103833619, LOC103833620, LOC103833650, LOC103833658, LOC103833732, LOC103833787,
LOC103833805, LOC103833825, LOC103833932, LOC103833999, LOC103834023, LOC103834051, LOC103834053, LOC103834091, LOC103834101, LOC103834266, LOC103834269, LOC103834272, LOC103834273, LOC103834323, LOC103834378, LOC103834426, LOC103834434, LOC103834441, LOC103834456, LOC103834502, LOC103834533, LOC103834593, LOC103834616, LOC103834629, LOC103834733,
LOC103834760, LOC103834765, LOC103834766, LOC103834808, LOC103834815, LOC103834882, LOC103834897, LOC103834924, LOC103834974, LOC103835027, LOC103835043, LOC103835044, LOC103835056, LOC103835070, LOC103835073, LOC103835079, LOC103835128, LOC103835159, LOC103835189, LOC103835195, LOC103835202, LOC103835212, LOC103835252, LOC103835264, LOC103835274,
LOC103835278, LOC103835280, LOC103835283, LOC103835293, LOC103835328, LOC103835337, LOC103835369, LOC103835445, LOC103835502, LOC103835584, LOC103835602, LOC103835663, LOC103835676, LOC103835683, LOC103835697, LOC103835715, LOC103835737, LOC103835781, LOC103835849, LOC103835854, LOC103835893, LOC103835904, LOC103835981, LOC103836021, LOC103836032,
LOC103836036, LOC103836037, LOC103836054, LOC103836089, LOC103836104, LOC103836158, LOC103836219, LOC103836326, LOC103836341, LOC103836368, LOC103836377, LOC103836521, LOC103836524, LOC103836542, LOC103836554, LOC103836567, LOC103836568, LOC103836603, LOC103836622, LOC103836670, LOC103836717, LOC103836850, LOC103836906, LOC103836932, LOC103836950,
LOC103836983, LOC103836986, LOC103836988, LOC103836992, LOC103837039, LOC103837046, LOC103837095, LOC103837115, LOC103837122, LOC103837128, LOC103837163, LOC103837182, LOC103837214, LOC103837215, LOC103837228, LOC103837240, LOC103837292, LOC103837305, LOC103837316, LOC103837353, LOC103837355, LOC103837383, LOC103837430, LOC103837522, LOC103837525,
LOC103837526, LOC103837594, LOC103837597, LOC103837611, LOC103837613, LOC103837614, LOC103837659, LOC103837682, LOC103837703, LOC103837708, LOC103837719, LOC103837721, LOC103837726, LOC103837794, LOC103837798, LOC103837829, LOC103837864, LOC103837909, LOC103837914, LOC103837920, LOC103837939, LOC103837940, LOC103837941, LOC103837987, LOC103838008,
LOC103838012, LOC103838046, LOC103838101, LOC103838123, LOC103838157, LOC103838160, LOC103838180, LOC103838184, LOC103838206, LOC103838320, LOC103838330, LOC103838331, LOC103838413, LOC103838423, LOC103838520, LOC103838571, LOC103838583, LOC103838611, LOC103838614, LOC103838646, LOC103838715, LOC103838747, LOC103838877, LOC103838920, LOC103838983,
LOC103838996, LOC103839031, LOC103839137, LOC103839173, LOC103839182, LOC103839190, LOC103839193, LOC103839265, LOC103839321, LOC103839381, LOC103839399, LOC103839476, LOC103839483, LOC103839517, LOC103839562, LOC103839563, LOC103839595, LOC103839608, LOC103839619, LOC103839670, LOC103839726, LOC103839739, LOC103839821, LOC103839837, LOC103839854,
LOC103839862, LOC103839907, LOC103839910, LOC103839956, LOC103839960, LOC103839988, LOC103839991, LOC103840000, LOC103840025, LOC103840056, LOC103840064, LOC103840079, LOC103840095, LOC103840108, LOC103840112, LOC103840147, LOC103840157, LOC103840182, LOC103840206, LOC103840258, LOC103840268, LOC103840303, LOC103840304, LOC103840313, LOC103840341,
LOC103840373, LOC103840394, LOC103840401, LOC103840422, LOC103840430, LOC103840443, LOC103840451, LOC103840473, LOC103840480, LOC103840482, LOC103840502, LOC103840512, LOC103840576, LOC103840627, LOC103840666, LOC103840678, LOC103840725, LOC103840729, LOC103840734, LOC103840750, LOC103840753, LOC103840754, LOC103840842, LOC103840900, LOC103840941,
LOC103840983, LOC103841010, LOC103841034, LOC103841056, LOC103841070, LOC103841071, LOC103841140, LOC103841175, LOC103841199, LOC103841245, LOC103841264, LOC103841290, LOC103841382, LOC103841420, LOC103841489, LOC103841494, LOC103841495, LOC103841544, LOC103841546, LOC103841547, LOC103841553, LOC103841658, LOC103841679, LOC103841680, LOC103841687,
LOC103841704, LOC103841735, LOC103841768, LOC103841782, LOC103841805, LOC103841807, LOC103841820, LOC103841882, LOC103841900, LOC103841936, LOC103841937, LOC103841941, LOC103842047, LOC103842058, LOC103842073, LOC103842160, LOC103842177, LOC103842178, LOC103842193, LOC103842233, LOC103842244, LOC103842248, LOC103842251, LOC103842286, LOC103842291,
LOC103842301, LOC103842313, LOC103842319, LOC103842322, LOC103842376, LOC103842377, LOC103842470, LOC103842471, LOC103842488, LOC103842495, LOC103842537, LOC103842558, LOC103842576, LOC103842581, LOC103842607, LOC103842643, LOC103842663, LOC103842667, LOC103842692, LOC103842742, LOC103842806, LOC103842818, LOC103842829, LOC103842837, LOC103842838,
LOC103842850, LOC103842861, LOC103842862, LOC103842863, LOC103842865, LOC103842868, LOC103842896, LOC103842935, LOC103842941, LOC103842995, LOC103842997, LOC103843009, LOC103843034, LOC103843037, LOC103843046, LOC103843047, LOC103843049, LOC103843097, LOC103843206, LOC103843209, LOC103843210, LOC103843240, LOC103843245, LOC103843309, LOC103843310,
LOC103843317, LOC103843347, LOC103843387, LOC103843416, LOC103843418, LOC103843462, LOC103843534, LOC103843554, LOC103843556, LOC103843559, LOC103843589, LOC103843591, LOC103843593, LOC103843688, LOC103843689, LOC103843730, LOC103843761, LOC103843775, LOC103843778, LOC103843785, LOC103843803, LOC103843806, LOC103843858, LOC103843870, LOC103843966,
LOC103843972, LOC103843974, LOC103843981, LOC103844024, LOC103844049, LOC103844084, LOC103844105, LOC103844111, LOC103844112, LOC103844113, LOC103844124, LOC103844141, LOC103844184, LOC103844193, LOC103844204, LOC103844208, LOC103844249, LOC103844265, LOC103844273, LOC103844283, LOC103844288, LOC103844312, LOC103844340, LOC103844388, LOC103844428,
LOC103844492, LOC103844552, LOC103844555, LOC103844579, LOC103844583, LOC103844589, LOC103844593, LOC103844667, LOC103844670, LOC103844690, LOC103844745, LOC103844781, LOC103844785, LOC103844790, LOC103844798, LOC103844819, LOC103844823, LOC103844832, LOC103844858, LOC103844859, LOC103844913, LOC103844939, LOC103844945, LOC103844980, LOC103845032,
LOC103845098, LOC103845115, LOC103845160, LOC103845227, LOC103845237, LOC103845297, LOC103845308, LOC103845353, LOC103845369, LOC103845394, LOC103845395, LOC103845511, LOC103845570, LOC103845641, LOC103845659, LOC103845660, LOC103845701, LOC103845729, LOC103845765, LOC103845786, LOC103845806, LOC103845900, LOC103845921, LOC103845927, LOC103845940,
LOC103845945, LOC103845977, LOC103846115, LOC103846160, LOC103846165, LOC103846182, LOC103846254, LOC103846324, LOC103846392, LOC103846411, LOC103846469, LOC103846471, LOC103846518, LOC103846522, LOC103846549, LOC103846605, LOC103846622, LOC103846676, LOC103846702, LOC103846704, LOC103846736, LOC103846790, LOC103846794, LOC103846818, LOC103846922,
LOC103846927, LOC103846965, LOC103846989, LOC103847004, LOC103847061, LOC103847085, LOC103847090, LOC103847101, LOC103847207, LOC103847213, LOC103847244, LOC103847245, LOC103847251, LOC103847331, LOC103847348, LOC103847361, LOC103847389, LOC103847415, LOC103847455, LOC103847456, LOC103847477, LOC103847553, LOC103847604, LOC103847616, LOC103847696,
LOC103847805, LOC103847935, LOC103848001, LOC103848027, LOC103848080, LOC103848081, LOC103848161, LOC103848192, LOC103848193, LOC103848201, LOC103848315, LOC103848370, LOC103848376, LOC103848419, LOC103848465, LOC103848472, LOC103848475, LOC103848520, LOC103848602, LOC103848679, LOC103848724, LOC103848747, LOC103848881, LOC103848923, LOC103849005,
LOC103849023, LOC103849057, LOC103849086, LOC103849145, LOC103849166, LOC103849169, LOC103849194, LOC103849241, LOC103849295, LOC103849312, LOC103849318, LOC103849379, LOC103849383, LOC103849397, LOC103849463, LOC103849466, LOC103849623, LOC103849641, LOC103849709, LOC103849761, LOC103849869, LOC103849903, LOC103849958, LOC103850028, LOC103850049,
LOC103850115, LOC103850121, LOC103850125, LOC103850215, LOC103850230, LOC103850281, LOC103850294, LOC103850367, LOC103850374, LOC103850399, LOC103850405, LOC103850410, LOC103850455, LOC103850462, LOC103850483, LOC103850489, LOC103850516, LOC103850523, LOC103850576, LOC103850622, LOC103850639, LOC103850645, LOC103850658, LOC103850685, LOC103850709,
LOC103850729, LOC103850738, LOC103850750, LOC103850789, LOC103850914, LOC103850941, LOC103851012, LOC103851032, LOC103851091, LOC103851109, LOC103851115, LOC103851131, LOC103851234, LOC103851247, LOC103851287, LOC103851293, LOC103851294, LOC103851321, LOC103851362, LOC103851376, LOC103851380, LOC103851489, LOC103851521, LOC103851564, LOC103851658,
LOC103851662, LOC103851683, LOC103851704, LOC103851798, LOC103851799, LOC103851820, LOC103851829, LOC103851870, LOC103851893, LOC103851934, LOC103851967, LOC103851970, LOC103851975, LOC103851993, LOC103852024, LOC103852025, LOC103852029, LOC103852061, LOC103852077, LOC103852133, LOC103852161, LOC103852198, LOC103852218, LOC103852235, LOC103852318,
LOC103852342, LOC103852343, LOC103852347, LOC103852348, LOC103852361, LOC103852387, LOC103852421, LOC103852452, LOC103852453, LOC103852463, LOC103852481, LOC103852560, LOC103852631, LOC103852643, LOC103852650, LOC103852677, LOC103852679, LOC103852730, LOC103852750, LOC103852789, LOC103852804, LOC103852845, LOC103852848, LOC103852866, LOC103852875,
LOC103852979, LOC103853008, LOC103853027, LOC103853036, LOC103853039, LOC103853066, LOC103853067, LOC103853068, LOC103853103, LOC103853146, LOC103853168, LOC103853185, LOC103853254, LOC103853313, LOC103853361, LOC103853464, LOC103853494, LOC103853521, LOC103853535, LOC103853549, LOC103853556, LOC103853559, LOC103853576, LOC103853655, LOC103853657,
LOC103853711, LOC103853777, LOC103853782, LOC103853783, LOC103853784, LOC103853836, LOC103853897, LOC103853915, LOC103853930, LOC103853955, LOC103854004, LOC103854012, LOC103854120, LOC103854159, LOC103854161, LOC103854175, LOC103854180, LOC103854213, LOC103854276, LOC103854283, LOC103854320, LOC103854350, LOC103854354, LOC103854368, LOC103854457,
LOC103854501, LOC103854503, LOC103854509, LOC103854532, LOC103854533, LOC103854584, LOC103854585, LOC103854586, LOC103854598, LOC103854680, LOC103854692, LOC103854779, LOC103854806, LOC103854897, LOC103854932, LOC103854953, LOC103854954, LOC103854971, LOC103854975, LOC103855043, LOC103855104, LOC103855121, LOC103855158, LOC103855182, LOC103855206,
LOC103855243, LOC103855299, LOC103855305, LOC103855312, LOC103855355, LOC103855398, LOC103855464, LOC103855525, LOC103855558, LOC103855590, LOC103855611, LOC103855644, LOC103855717, LOC103855737, LOC103855738, LOC103855747, LOC103855779, LOC103855789, LOC103855850, LOC103855869, LOC103855897, LOC103855932, LOC103855949, LOC103855959, LOC103855992,
LOC103856020, LOC103856045, LOC103856052, LOC103856087, LOC103856137, LOC103856183, LOC103856185, LOC103856267, LOC103856316, LOC103856415, LOC103856417, LOC103856432, LOC103856448, LOC103856453, LOC103856465, LOC103856479, LOC103856490, LOC103856532, LOC103856536, LOC103856551, LOC103856554, LOC103856555, LOC103856566, LOC103856575, LOC103856576,
LOC103856610, LOC103856690, LOC103856723, LOC103856724, LOC103856737, LOC103856754, LOC103856758, LOC103856773, LOC103856805, LOC103856835, LOC103856845, LOC103856907, LOC103856918, LOC103856943, LOC103856977, LOC103856992, LOC103857073, LOC103857121, LOC103857131, LOC103857193, LOC103857277, LOC103857315, LOC103857342, LOC103857351, LOC103857354,
LOC103857366, LOC103857384, LOC103857390, LOC103857410, LOC103857412, LOC103857448, LOC103857449, LOC103857507, LOC103857527, LOC103857559, LOC103857596, LOC103857597, LOC103857599, LOC103857654, LOC103857656, LOC103857664, LOC103857698, LOC103857714, LOC103857715, LOC103857722, LOC103857725, LOC103857774, LOC103857787, LOC103857811, LOC103857813,
LOC103857815, LOC103857830, LOC103857872, LOC103857874, LOC103857881, LOC103857907, LOC103857910, LOC103857939, LOC103857957, LOC103857982, LOC103857985, LOC103858009, LOC103858016, LOC103858018, LOC103858089, LOC103858090, LOC103858101, LOC103858120, LOC103858121, LOC103858132, LOC103858152, LOC103858183, LOC103858320, LOC103858321, LOC103858349,
LOC103858362, LOC103858368, LOC103858437, LOC103858563, LOC103858658, LOC103858720, LOC103858728, LOC103858744, LOC103858751, LOC103858760, LOC103858782, LOC103858853, LOC103858885, LOC103858887, LOC103858978, LOC103859014, LOC103859016, LOC103859020, LOC103859033, LOC103859105, LOC103859178, LOC103859188, LOC103859209, LOC103859210, LOC103859225,
LOC103859228, LOC103859240, LOC103859241, LOC103859295, LOC103859298, LOC103859431, LOC103859499, LOC103859507, LOC103859548, LOC103859549, LOC103859550, LOC103859566, LOC103859577, LOC103859616, LOC103859617, LOC103859683, LOC103859684, LOC103859708, LOC103859762, LOC103859810, LOC103859842, LOC103859850, LOC103859891, LOC103859894, LOC103859933,
LOC103859934, LOC103859959, LOC103859970, LOC103859998, LOC103860026, LOC103860029, LOC103860043, LOC103860120, LOC103860131, LOC103860137, LOC103860162, LOC103860175, LOC103860185, LOC103860192, LOC103860245, LOC103860247, LOC103860260, LOC103860275, LOC103860330, LOC103860334, LOC103860350, LOC103860353, LOC103860395, LOC103860418, LOC103860460,
LOC103860481, LOC103860484, LOC103860503, LOC103860512, LOC103860530, LOC103860566, LOC103860575, LOC103860604, LOC103860666, LOC103860671, LOC103860676, LOC103860703, LOC103860706, LOC103860764, LOC103860800, LOC103860861, LOC103860862, LOC103860864, LOC103860901, LOC103860975, LOC103860996, LOC103861014, LOC103861016, LOC103861046, LOC103861061,
LOC103861099, LOC103861297, LOC103861299, LOC103861314, LOC103861370, LOC103861435, LOC103861464, LOC103861471, LOC103861482, LOC103861521, LOC103861522, LOC103861647, LOC103861653, LOC103861664, LOC103861667, LOC103861704, LOC103861735, LOC103861739, LOC103861748, LOC103861758, LOC103861760, LOC103861767, LOC103861787, LOC103861799, LOC103861808,
LOC103861817, LOC103861834, LOC103861850, LOC103861857, LOC103861914, LOC103861930, LOC103861940, LOC103861973, LOC103861988, LOC103861989, LOC103861992, LOC103862006, LOC103862021, LOC103862042, LOC103862116, LOC103862126, LOC103862165, LOC103862190, LOC103862312, LOC103862428, LOC103862456, LOC103862474, LOC103862517, LOC103862536, LOC103862572,
LOC103862576, LOC103862711, LOC103862726, LOC103862734, LOC103862749, LOC103862838, LOC103862849, LOC103862855, LOC103862893, LOC103862943, LOC103863023, LOC103863024, LOC103863102, LOC103863138, LOC103863139, LOC103863165, LOC103863181, LOC103863185, LOC103863248, LOC103863264, LOC103863265, LOC103863291, LOC103863312, LOC103863379, LOC103863392,
LOC103863395, LOC103863411, LOC103863413, LOC103863457, LOC103863463, LOC103863467, LOC103863473, LOC103863503, LOC103863523, LOC103863640, LOC103863644, LOC103863708, LOC103863735, LOC103863755, LOC103863872, LOC103863915, LOC103863955, LOC103863956, LOC103864004, LOC103864006, LOC103864017, LOC103864034, LOC103864054, LOC103864101, LOC103864104,
LOC103864117, LOC103864128, LOC103864193, LOC103864222, LOC103864242, LOC103864262, LOC103864352, LOC103864361, LOC103864449, LOC103864552, LOC103864579, LOC103864602, LOC103864648, LOC103864701, LOC103864792, LOC103864793, LOC103864829, LOC103864933, LOC103864966, LOC103865029, LOC103865037, LOC103865039, LOC103865121, LOC103865146, LOC103865159,
LOC103865160, LOC103865176, LOC103865250, LOC103865251, LOC103865281, LOC103865282, LOC103865283, LOC103865426, LOC103865482, LOC103865496, LOC103865524, LOC103865573, LOC103865584, LOC103865646, LOC103865665, LOC103865706, LOC103865713, LOC103865715, LOC103865726, LOC103865745, LOC103865759, LOC103865790, LOC103865803, LOC103865813, LOC103865822,
LOC103865891, LOC103865942, LOC103865964, LOC103865972, LOC103866102, LOC103866160, LOC103866161, LOC103866197, LOC103866230, LOC103866231, LOC103866232, LOC103866237, LOC103866278, LOC103866314, LOC103866317, LOC103866320, LOC103866411, LOC103866451, LOC103866508, LOC103866561, LOC103866566, LOC103866625, LOC103866627, LOC103866718, LOC103866720,
LOC103866736, LOC103866753, LOC103866773, LOC103866802, LOC103866829, LOC103866845, LOC103866871, LOC103866918, LOC103866950, LOC103866976, LOC103866989, LOC103867025, LOC103867029, LOC103867059, LOC103867159, LOC103867207, LOC103867230, LOC103867231, LOC103867363, LOC103867372, LOC103867432, LOC103867458, LOC103867460, LOC103867491, LOC103867496,
LOC103867498, LOC103867532, LOC103867576, LOC103867583, LOC103867669, LOC103867681, LOC103867758, LOC103867771, LOC103867818, LOC103867820, LOC103867852, LOC103867875, LOC103867876, LOC103867886, LOC103867903, LOC103867904, LOC103867956, LOC103867989, LOC103868064, LOC103868077, LOC103868144, LOC103868152, LOC103868164, LOC103868230, LOC103868263,
LOC103868273, LOC103868274, LOC103868300, LOC103868304, LOC103868307, LOC103868334, LOC103868341, LOC103868343, LOC103868392, LOC103868397, LOC103868398, LOC103868405, LOC103868427, LOC103868491, LOC103868519, LOC103868521, LOC103868546, LOC103868559, LOC103868609, LOC103868631, LOC103868642, LOC103868664, LOC103868722, LOC103868734, LOC103868782,
LOC103868838, LOC103868861, LOC103868895, LOC103869010, LOC103869074, LOC103869081, LOC103869086, LOC103869091, LOC103869125, LOC103869211, LOC103869249, LOC103869324, LOC103869333, LOC103869391, LOC103869410, LOC103869433, LOC103869438, LOC103869477, LOC103869493, LOC103869499, LOC103869537, LOC103869640, LOC103869652, LOC103869659, LOC103869710,
LOC103869942, LOC103869943, LOC103869946, LOC103869949, LOC103870019, LOC103870024, LOC103870114, LOC103870130, LOC103870131, LOC103870135, LOC103870191, LOC103870218, LOC103870235, LOC103870283, LOC103870315, LOC103870367, LOC103870387, LOC103870423, LOC103870465, LOC103870516, LOC103870517, LOC103870545, LOC103870566, LOC103870612, LOC103870660,
LOC103870683, LOC103870704, LOC103870827, LOC103870870, LOC103870873, LOC103870937, LOC103870954, LOC103871040, LOC103871126, LOC103871150, LOC103871157, LOC103871229, LOC103871235, LOC103871248, LOC103871255, LOC103871269, LOC103871321, LOC103871392, LOC103871406, LOC103871430, LOC103871459, LOC103871472, LOC103871507, LOC103871590, LOC103871617,
LOC103871619, LOC103871630, LOC103871631, LOC103871685, LOC103871706, LOC103871820, LOC103871842, LOC103871894, LOC103871908, LOC103871943, LOC103871966, LOC103872000, LOC103872035, LOC103872042, LOC103872043, LOC103872166, LOC103872168, LOC103872175, LOC103872198, LOC103872267, LOC103872276, LOC103872319, LOC103872322, LOC103872326, LOC103872334,
LOC103872337, LOC103872339, LOC103872348, LOC103872374, LOC103872410, LOC103872451, LOC103872456, LOC103872479, LOC103872480, LOC103872522, LOC103872550, LOC103872626, LOC103872633, LOC103872647, LOC103872661, LOC103872671, LOC103872718, LOC103872724, LOC103872727, LOC103872924, LOC103872933, LOC103872950, LOC103873007, LOC103873076, LOC103873120,
LOC103873143, LOC103873176, LOC103873177, LOC103873204, LOC103873217, LOC103873253, LOC103873260, LOC103873329, LOC103873385, LOC103873395, LOC103873411, LOC103873416, LOC103873440, LOC103873494, LOC103873517, LOC103873532, LOC103873563, LOC103873564, LOC103873576, LOC103873582, LOC103873597, LOC103873746, LOC103873800, LOC103873828, LOC103873829,
LOC103873885, LOC103873914, LOC103873917, LOC103873971, LOC103873987, LOC103873996, LOC103874009, LOC103874087, LOC103874104, LOC103874185, LOC103874193, LOC103874194, LOC103874197, LOC103874199, LOC103874209, LOC103874285, LOC103874309, LOC103874354, LOC103874371, LOC103874439, LOC103874506, LOC103874536, LOC103874556, LOC103874559, LOC103874565,
LOC103874578, LOC103874649, LOC103874681, LOC103874682, LOC103874787, LOC103874804, LOC103874866, LOC103874915, LOC103874925, LOC103875000, LOC103875003, LOC103875031, LOC103875098, LOC103875106, LOC103875185, LOC103875195, LOC103875199, LOC103875233, LOC103875264, LOC103875265, LOC103875408, LOC103875439, TRNAA-AGC, TRNAD-GUC, TRNAG-CCC,
TRNAI-AAU, TRNAI-UAU, TRNAK-CUU, TRNAK-UUU, TRNAM-CAU, TRNAP-AGG, TRNAP-CGG, TRNAP-UGG, TRNAR-ACG, TRNAS-GCU, TRNAV-UAC, TRNAY-GUA
